Organism: Physcomitrium patens
Source: MapMan bin assignment (MapMan store resource 542)

Genes assigned to this bin (3):
- pp3c16_12950v3.1
- pp3c27_6350v3.1
- pp3c5_1690v3.1

MapMan bin: Multi-process regulation > TOR (Target Of Rapamycin) signalling > TOR kinase substrates > TOR-dependent regulatory protein (MRF) of protein translation
Identifier: 27.10.2.2
Parent bin: Multi-process regulation > TOR (Target Of Rapamycin) signalling > TOR kinase substrates
